A KEGG organism pathway
Organism: Mycoplasmopsis canis PG 14 (Prokaryotes > Bacteria > Mycoplasmatota > Mycoplasmopsis)
Genes are placed on KEGG's reference pathway by orthology. The organism may not use every step.

Genes:
- AXW82_01160: amino acid permease [K20265]
- AXW82_01875: peptide ABC transporter substrate-binding protein [K15580]
- AXW82_01265: peptide ABC transporter permease [K15581]
- AXW82_01870: ABC transporter permease [K15581]
- AXW82_01260: peptide ABC transporter permease [K15582]
- AXW82_01865: peptide ABC transporter permease [K15582]
- AXW82_01255: peptide ABC transporter ATP-binding protein [K15583]
- AXW82_01860: peptide ABC transporter ATP-binding protein [K15583]
- AXW82_01250: peptide ABC transporter ATP-binding protein [K10823]
- AXW82_01855: ABC transporter ATP-binding protein [K10823]
- AXW82_03440: preprotein translocase YidC [K03217]
- AXW82_01670: preprotein translocase subunit SecD [K12257]
- AXW82_00540: preprotein translocase subunit SecE [K03073]
- AXW82_01615: preprotein translocase subunit SecG [K03075]
- AXW82_02580: preprotein translocase subunit SecY [K03076]
- secA (AXW82_01280): preprotein translocase subunit SecA [K03070; EC 7.4.2.8]
- AXW82_02515: signal recognition particle-docking protein FtsY [K03110]
- AXW82_03080: signal recognition particle [K03106; EC 3.6.5.4]

This pathway is Quorum sensing - Mycoplasmopsis canis PG 14.
KEGG pathway mck02024
Class: Cellular Processes > Cellular community - prokaryotes

Quorum sensing (QS) is a regulatory system that allows bacteria to share information about cell density and adjust gene expression accordingly. All QS bacteria produce and release chemical signal molecules called autoinducers (AIs) that increase in concentration as a function of cell density. The most commonly studied AIs belong to one of the following three categories: acylated homoserine lactones, also referred to as AI-1, used by Gram-negative bacteria; peptide signals, used by Gram-positive bacteria; and AI-2, used by both Gram-negative and Gram-positive bacteria. QS can be divided into at least 4 steps: production of AIs by the bacterial cell; release of AIs, either actively or passively, into the surrounding environment; recognition of AIs by specific receptors; and leading to changes in gene regulation once they exceed a threshold concentration. The processes controlled by QS include virulence, competence, conjugation, antibiotic production, motility, sporulation, and biofilm formation.
